2'-deoxy-α-D-ribose 1-phosphate degradation

Organism: Bacillus subtilis 168
Source: BsubCyc 2.6
This pathway was predicted computationally in this organism.

Steps:
1. 2-deoxy-α-D-ribose 1-phosphate => 2-deoxy-D-ribose 5-phosphate (EC 5.4.2.7; D-PPENTOMUT-RXN)
   enzyme: phosphopentomutase, encoded by drm (BSU23500)
2. 2-deoxy-D-ribose 5-phosphate => acetaldehyde + D-glyceraldehyde 3-phosphate (EC 4.1.2.4; DEOXYRIBOSE-P-ALD-RXN)
   enzyme: deoxyribose-phosphate aldolase, encoded by deoC (BSU39420)
3. NAD+ + coenzyme A + acetaldehyde <=> H+ + NADH + acetyl-CoA (EC 1.2.1.10; ACETALD-DEHYDROG-RXN)
   no enzyme is linked to this step in the database

Genes (2): deoB, deoC

Identifier: PWY-7180
Pathway class: Sugar Degradation
Linked pathways: D-glyceraldehyde 3-phosphate -> glycolysis I (from glucose-6P)
Evidence: computational
